Tropane, piperidine and pyridine alkaloid biosynthesis in Drosophila yakuba
Subsystem of Path2Models BMID000000140701, a genome-scale metabolic model of Drosophila yakuba. It holds 2 reactions and 3 genes.
The model assigns no subsystems; reactions are grouped by the KEGG pathway of their KEGG reaction, so a group may be only a fragment of its pathway. Arrows are two-way because the pipeline did not curate directions.

1. L-Phenylalanine:2-oxoglutarate aminotransferase (MNXR32168_i), EC 2.6.1.1, 2.6.1.24, 2.6.1.42, 2.6.1.5, 2.6.1.57, 2.6.1.58, 2.6.1.60, 2.6.1.7, 2.6.1.9
   2-oxoglutarate + L-phenylalanine <=> keto-phenylpyruvate + L-glutamate  (intracellular)
   Genes: Tat or Got1 or Got2

2. L-phenylalanine:pyruvate aminotransferase (MNXR8072_i), EC 2.6.1.58
   pyruvate + L-phenylalanine <=> keto-phenylpyruvate + L-alanine zwitterion  (intracellular)
   Genes: Got1 or Got2 or Tat